One carbon pool by folate - Rhinichthys klamathensis goyatoka (western speckled dace)
KEGG pathway rkg00670
Organism: Rhinichthys klamathensis goyatoka (western speckled dace) (Eukaryotes > Animals > Fishes > Cypriniformes)
The steps and any description are KEGG's general ones. This genome's genes are matched to them by orthology.
Class: Metabolism > Metabolism of cofactors and vitamins

C1-unit interconversion, eukaryotes (module M00141, complete in this genome)
Step 1: Tetrahydrofolate <=> 5,10-Methylenetetrahydrofolate. 5,10-Methylenetetrahydrofolate + Glycine + H2O <=> Tetrahydrofolate + L-Serine (R00945, EC 2.1.2.1). Catalysed by glycine hydroxymethyltransferase: 130094996, 130094998, 130094999.
Step 2: 5,10-Methylenetetrahydrofolate <=> 5,10-Methenyltetrahydrofolate. 5,10-Methylenetetrahydrofolate + NADP+ <=> 5,10-Methenyltetrahydrofolate + NADPH (R01220, EC 1.5.1.5). Catalysed by methylenetetrahydrofolate dehydrogenase (NADP+) / methenyltetrahydrofolate cyclohydrolase / formyltetrahydrofolate synthetase: mthfd1b (130088922), mthfd1a (130089128). Alternatively: 5,10-Methylenetetrahydrofolate + NAD+ <=> 5,10-Methenyltetrahydrofolate + NADH (R01218, EC 1.5.1.15). Catalysed by methylenetetrahydrofolate dehydrogenase(NAD+) / 5,10-methenyltetrahydrofolate cyclohydrolase: mthfd2 (130069117), mthfd2l (130072424).
Step 3: 5,10-Methenyltetrahydrofolate <=> 10-Formyltetrahydrofolate. 5,10-Methenyltetrahydrofolate + H2O <=> 10-Formyltetrahydrofolate + H+ (R01655, EC 3.5.4.9). Catalysed by methylenetetrahydrofolate dehydrogenase (NADP+) / methenyltetrahydrofolate cyclohydrolase / formyltetrahydrofolate synthetase: mthfd1b, mthfd1a; methylenetetrahydrofolate dehydrogenase(NAD+) / 5,10-methenyltetrahydrofolate cyclohydrolase: mthfd2, mthfd2l.
Step 4: 10-Formyltetrahydrofolate <=> Tetrahydrofolate. Tetrahydrofolate + Formate + ATP <=> ADP + Orthophosphate + 10-Formyltetrahydrofolate (R00943, EC 6.3.4.3). Catalysed by methylenetetrahydrofolate dehydrogenase (NADP+) / methenyltetrahydrofolate cyclohydrolase / formyltetrahydrofolate synthetase: mthfd1b, mthfd1a; monofunctional C1-tetrahydrofolate synthase, mitochondrial: mthfd1l (130091819).

Methionine degradation (module M00035, complete in this genome)
Step 1: L-Methionine => S-Adenosyl-L-methionine. Orthophosphate + Diphosphate + S-Adenosyl-L-methionine <=> ATP + L-Methionine + H2O (R00177, EC 2.5.1.6). Catalysed by S-adenosylmethionine synthetase: mat2ab (130069096), mat2al (130071184), mat1a (130083082), mat2aa (130087119), mat2b (130095368).
Step 2: S-Adenosyl-L-methionine => S-Adenosyl-L-homocysteine. S-Adenosyl-L-methionine + DNA cytosine <=> S-Adenosyl-L-homocysteine + 5-Methylcytosine in DNA (R04858, EC 2.1.1.37). Catalysed by DNA (cytosine-5)-methyltransferase 1: dnmt1 (130086564); DNA (cytosine-5)-methyltransferase 3: dnmt3ab (130080266), dnmt3aa (130103157).
Step 3: S-Adenosyl-L-homocysteine => L-Homocysteine. S-Adenosyl-L-homocysteine + H2O <=> Adenosine + L-Homocysteine (R00192, EC 3.13.2.1). Catalysed by adenosylhomocysteinase: ahcyl2b (130069576), ahcyl1 (130094611), ahcy (130104075), ahcyl2a (130104453).
Step 4: L-Serine + L-Homocysteine => L-Cystathionine. L-Serine + L-Homocysteine <=> L-Cystathionine + H2O (R01290, EC 4.2.1.22). Catalysed by cystathionine beta-synthase: cbsb (130085850), cbsa (130087817).

Betaine biosynthesis, choline => betaine (module M00555, complete in this genome)
Step 1: Choline => Betaine aldehyde. Choline + Acceptor <=> Betaine aldehyde + Reduced acceptor (R01025, EC 1.1.99.1). Catalysed by choline dehydrogenase: chdh (130075701).
Step 2: Betaine aldehyde => Betaine. Betaine aldehyde + NAD+ + H2O <=> Betaine + NADH + 2 H+ (R02565, EC 1.2.1.8). Catalysed by aldehyde dehydrogenase family 7 member A1: aldh7a1 (130099757). Alternatively: Betaine aldehyde + NADP+ + H2O <=> Betaine + NADPH + 2 H+ (R02566, EC 1.2.1.8). Catalysed by aldehyde dehydrogenase family 7 member A1: aldh7a1.

Betaine metabolism, animals, betaine => glycine (module M00974, complete in this genome)
Step 1: Betaine => N,N-Dimethylglycine. Betaine + L-Homocysteine <=> N,N-Dimethylglycine + L-Methionine (R02821, EC 2.1.1.5). Catalysed by betaine-homocysteine S-methyltransferase: bhmt (130088056).
Step 2: N,N-Dimethylglycine => Sarcosine. N,N-Dimethylglycine + Tetrahydrofolate + Electron-transferring flavoprotein <=> Sarcosine + 5,10-Methylenetetrahydrofolate + Reduced electron-transferring flavoprotein (R01565, EC 1.5.8.4). Catalysed by dimethylglycine dehydrogenase: dmgdh (130088054).
Step 3: Sarcosine => Glycine. Sarcosine + Tetrahydrofolate + Electron-transferring flavoprotein <=> Glycine + 5,10-Methylenetetrahydrofolate + Reduced electron-transferring flavoprotein (R00611, EC 1.5.8.3). Catalysed by sarcosine dehydrogenase: sardh (130073503).

Further reactions
- L-Cystathionine => L-Cysteine. L-Cystathionine + H2O <=> L-Cysteine + Ammonia + 2-Oxobutanoate (R01001, EC 4.4.1.1). Catalysed by cystathionine gamma-lyase: cth (130087592), 130087593.
- 5-Methyltetrahydrofolate <=> Tetrahydrofolate. 5-Methyltetrahydrofolate + L-Homocysteine <=> Tetrahydrofolate + L-Methionine (R00946, EC 2.1.1.13). Catalysed by 5-methyltetrahydrofolate--homocysteine methyltransferase: mtr (130069720).
- Tetrahydrofolate <=> 5,10-Methylenetetrahydrofolate. [Protein]-S8-aminomethyldihydrolipoyllysine + Tetrahydrofolate <=> Dihydrolipoylprotein + 5,10-Methylenetetrahydrofolate + Ammonia (R04125, EC 2.1.2.10). Catalysed by glycine cleavage system T protein (aminomethyltransferase): amt (130094557).
- 5,10-Methylenetetrahydrofolate => 5-Methyltetrahydrofolate. 5-Methyltetrahydrofolate + NADP+ <=> 5,10-Methylenetetrahydrofolate + NADPH + H+ (R01224, EC 1.5.1.53). Catalysed by methylenetetrahydrofolate reductase (NADPH): mthfr (130082031).
- 5,10-Methylenetetrahydrofolate <=> Dihydrofolate. dUMP + 5,10-Methylenetetrahydrofolate <=> Dihydrofolate + dTMP (R02101, EC 2.1.1.45). Catalysed by thymidylate synthase: tyms (130090461).
- Dihydrofolate <=> Tetrahydrofolate. Tetrahydrofolate + NAD+ <=> Dihydrofolate + NADH + H+ (R00936, EC 1.5.1.3). Catalysed by dihydrofolate reductase: dhfr (130070752), zgc:153031 (130094867).
- Dihydrofolate <=> Tetrahydrofolate. Tetrahydrofolate + NADP+ <=> Dihydrofolate + NADPH + H+ (R00939, EC 1.5.1.3). Catalysed by dihydrofolate reductase: dhfr, zgc:153031.
- 5,10-Methenyltetrahydrofolate => Folinic acid. Folinic acid <=> 5,10-Methenyltetrahydrofolate + H2O (R02300, EC 2.1.2.10). Catalysed by glycine cleavage system T protein (aminomethyltransferase): amt.
- Folinic acid => 5,10-Methenyltetrahydrofolate. ATP + Folinic acid + H+ <=> ADP + Orthophosphate + 5,10-Methenyltetrahydrofolate (R02301, EC 6.3.3.2). Catalysed by 5-formyltetrahydrofolate cyclo-ligase: mthfs (130074066).
- 5,10-Methenyltetrahydrofolate <=> 5-Formiminotetrahydrofolate. 5-Formiminotetrahydrofolate + H+ <=> 5,10-Methenyltetrahydrofolate + Ammonia (R02302, EC 4.3.1.4). Catalysed by glutamate formiminotransferase / formiminotetrahydrofolate cyclodeaminase: ftcd (130100400).
- 5-Formiminotetrahydrofolate <=> Tetrahydrofolate. 5-Formiminotetrahydrofolate + L-Glutamate <=> Tetrahydrofolate + N-Formimino-L-glutamate (R02287, EC 2.1.2.5). Catalysed by glutamate formiminotransferase / formiminotetrahydrofolate cyclodeaminase: ftcd.
- 5,10-Methenyltetrahydrofolate => Tetrahydrofolate. 5'-Phosphoribosylglycinamide + 5,10-Methenyltetrahydrofolate + H2O <=> 5'-Phosphoribosyl-N-formylglycinamide + Tetrahydrofolate (R04326, EC 2.1.2.2). Catalysed by phosphoribosylamine--glycine ligase / phosphoribosylglycinamide formyltransferase / phosphoribosylformylglycinamidine cyclo-ligase: gart (130096677).
- Folinic acid => Tetrahydrofolate. Folinic acid + L-Glutamate <=> Tetrahydrofolate + N-Formyl-L-glutamate (R03189, EC 2.1.2.5). Catalysed by glutamate formiminotransferase / formiminotetrahydrofolate cyclodeaminase: ftcd.
- 10-Formyltetrahydrofolate => Tetrahydrofolate. 10-Formyltetrahydrofolate + NADP+ + H2O <=> Tetrahydrofolate + CO2 + NADPH + H+ (R00941, EC 1.5.1.6). Catalysed by formyltetrahydrofolate dehydrogenase: aldh1l2 (130079893).
- 10-Formyltetrahydrofolate <=> Tetrahydrofolate. 10-Formyltetrahydrofolate + 5'-Phosphoribosylglycinamide <=> Tetrahydrofolate + 5'-Phosphoribosyl-N-formylglycinamide (R04325, EC 2.1.2.2). Catalysed by phosphoribosylamine--glycine ligase / phosphoribosylglycinamide formyltransferase / phosphoribosylformylglycinamidine cyclo-ligase: gart.
- 10-Formyltetrahydrofolate <=> Tetrahydrofolate. 10-Formyltetrahydrofolate + 1-(5'-Phosphoribosyl)-5-amino-4-imidazolecarboxamide <=> Tetrahydrofolate + 1-(5'-Phosphoribosyl)-5-formamido-4-imidazolecarboxamide (R04560, EC 2.1.2.3). Catalysed by phosphoribosylaminoimidazolecarboxamide formyltransferase / IMP cyclohydrolase: atic (130091005).
- Glycine + S-Adenosyl-L-methionine => Sarcosine + S-Adenosyl-L-homocysteine. S-Adenosyl-L-methionine + Glycine <=> S-Adenosyl-L-homocysteine + Sarcosine (R00367, EC 2.1.1.20). Catalysed by glycine N-methyltransferase: gnmt (130088929).
- L-Homocysteine => L-Methionine. S-Methyl-L-methionine + L-Homocysteine <=> 2 L-Methionine (R11063, EC 2.1.1.10). Catalysed by homocysteine S-methyltransferase: zgc:172121 (130081330).
- Folate => Tetrahydrofolate. Tetrahydrofolate + 2 NAD+ <=> Folate + 2 NADH + 2 H+ (R00937, EC 1.5.1.3). Catalysed by dihydrofolate reductase: dhfr, zgc:153031.
- Folate => Tetrahydrofolate. Tetrahydrofolate + 2 NADP+ <=> Folate + 2 NADPH + 2 H+ (R00940, EC 1.5.1.3). Catalysed by dihydrofolate reductase: dhfr, zgc:153031.
- Folate <=> Dihydrofolate. Dihydrofolate + NAD+ <=> Folate + NADH + H+ (R02235, EC 1.5.1.3). Catalysed by dihydrofolate reductase: dhfr, zgc:153031.
- Folate <=> Dihydrofolate. Dihydrofolate + NADP+ <=> Folate + NADPH + H+ (R02236, EC 1.5.1.3). Catalysed by dihydrofolate reductase: dhfr, zgc:153031.

Other genes on the map
- gldc (130072244): glycine dehydrogenase (decarboxylating), mitochondrial [K00281; EC 1.4.4.2]
- dldh (130099292): dihydrolipoyl dehydrogenase, mitochondrial [K00382; EC 1.8.1.4]
- gcsha (130071262): glycine cleavage system protein H (aminomethyl carrier), a [K02437]
- gcshb (130100383): glycine cleavage system protein H (aminomethyl carrier), b [K02437]

Modules complete in this genome
- Methionine degradation (M00035)
- C1-unit interconversion, eukaryotes (M00141)
- Cysteine biosynthesis, homocysteine + serine => cysteine (M00338)
- Betaine biosynthesis, choline => betaine (M00555)
- Glycine cleavage system (M00621)
- Betaine metabolism, animals, betaine => glycine (M00974)
